Organism: Geomonas silvestris. Proteins placed by automatic annotation (unreviewed entries).

Sub-pathway: L-valine from pyruvate
Step 1 of 4: acetolactate synthase (EC 2.2.1.6). Genes: ilvB (GMST_34400, A0A6V8MM42), ilvN (GMST_34390, A0A6V8MMF9)
  2 pyruvate + H(+) = (2S)-2-acetolactate + CO2 [RHEA:25249]
Step 3 of 4: dihydroxy-acid dehydratase (EC 4.2.1.9). Genes: ilvD (GMST_34410, A0A6V8MM85)
  (2R,3R)-2,3-dihydroxy-3-methylpentanoate = (S)-3-methyl-2-oxopentanoate + H2O [RHEA:27694]
  (2R)-2,3-dihydroxy-3-methylbutanoate = 3-methyl-2-oxobutanoate + H2O [RHEA:24809]
Step 4 of 4: branched-chain-amino-acid transaminase (EC 2.6.1.42). Genes: ilvE (GMST_21230, A0A6V8MIK4)
  L-leucine + 2-oxoglutarate = 4-methyl-2-oxopentanoate + L-glutamate [RHEA:18321]
  L-valine + 2-oxoglutarate = 3-methyl-2-oxobutanoate + L-glutamate [RHEA:24813]
  L-isoleucine + 2-oxoglutarate = (S)-3-methyl-2-oxopentanoate + L-glutamate [RHEA:24801]

Not placed at a step:
Other members. Genes: ilvC (GMST_34520, A0A6V8MMN2)

Pathway: L-valine biosynthesis (amino-acid biosynthesis) in Geomonas silvestris.
